# Exopolysaccharide biosynthesis - Pseudoalteromonas luteoviolacea
KEGG pathway plz00543
Organism: Pseudoalteromonas luteoviolacea (Prokaryotes > Bacteria > other Gammaproteobacteria > Pseudoalteromonas)
Genes are placed on KEGG's reference pathway by orthology. The organism may not use every step.
Class: Metabolism > Glycan biosynthesis and metabolism

[Genes]
- S4054249_18680: undecaprenyl-phosphate alpha-N-acetylglucosaminyl 1-phosphate transferase [K02851; EC 2.7.8.33, 2.7.8.35]
- cysE (S4054249_02315): serine O-acetyltransferase [K00640; EC 2.3.1.30]
- S4054249_17000: multidrug MFS transporter [K16566]
